Gut microbiome atlas model msp_0137: Polyketide sugar unit biosynthesis
Organism: unclassified Prevotella (metagenomic species pangenome msp_0137)
5 reactions.
The model file names no subsystems; reactions are grouped by the subsystem or pathway that their identifiers have in BiGG, VMH, KEGG or MetaCyc, so a group may be only a fragment of its pathway.

1. dTDP-4-amino-4,6-dideoxy-D-glucose:2-oxoglutarate aminotransferase (rxn01999), EC 2.6.1.33
   2-Oxoglutarate + dTDP-4-amino-4,6-dideoxy-D-glucose → L-Glutamate + dTDP-4-oxo-6-deoxy-D-glucose  (cytosol)

2. rxn04285, EC 2.6.1.89
   2-Oxoglutarate + dTDP-3-amino-3,6-dideoxy-D-glucose → L-Glutamate + dTDP-3-oxo-6-deoxy-D-glucose  (cytosol)

3. rxn04288, EC 2.6.1.-
   2-Oxoglutarate + dTDP-3-amino-3,4,6-trideoxy-D-glucose → L-Glutamate + dTDP-3-oxo-4,6-dideoxy-D-glucose  (cytosol)

4. rxn04301, EC 2.1.1.235
   2 S-Adenosyl-L-methionine + dTDP-3-amino-3,6-dideoxy-D-glucose → 2 S-Adenosyl-homocysteine + 2 H+ + dTDP-D-mycaminose  (cytosol)

5. dTDP-4-oxo-2,6-dideoxy-D-glucose:NADP+ 3-oxidoreductase (rxn14275), EC 1.1.1.-
   NADPH + H+ + dTDP-3,4-dioxo-2,6-dideoxy-D-glucose ⇌ NADP + dTDP-4-oxo-2,6-dideoxy-D-glucose  (cytosol)